Mitophagy - animal - Cebidichthys violaceus (monkeyface prickleback)
KEGG pathway cve04137
Organism: Cebidichthys violaceus (monkeyface prickleback) (Eukaryotes > Animals > Fishes > other Teleostei)
Derived from the reference map by orthology, which does not show that the pathway is active here.
Class: Cellular Processes > Transport and catabolism

[Interactions and regulation (reference wiring, genes placed by orthology)]
* 137887530 [AMFR] activates the complex of uba52 group (uba52, rps27a, ubc, ubb, 137885986 [UBB_C]) + mfn1b group (mfn1b, mfn1a, mfn2, rhot1a, rhot1b, fkbp16, fkbp8, tomm70) by ubiquitination.
* smurf2/smurf1/137884803 [SMURF] activates the complex of uba52 group + mfn1b group by ubiquitination.
* traf2a/traf2b/137869258 [TRAF2] activates the complex of uba52 group + mfn1b group by ubiquitination.
* marchf5l/marchf5 activates the complex of uba52 group + mfn1b group by ubiquitination.
* The complex of pink1 + tomm40l/tomm40/si:dkey-71l1.1 + tomm70 + tomm20a/tomm20b + tomm7 activates arih1.
* The complex of pink1 + tomm40l/tomm40/si:dkey-71l1.1 + tomm70 + tomm20a/tomm20b + tomm7 activates prkn by phosphorylation.
* arih1 activates the complex of uba52 group + mfn1b group by ubiquitination.
* prkn activates the complex of uba52 group + mfn1b group by ubiquitination.
* prkn inhibits mfn2.
* mfn2 binds opa1.
* pink1 activates bcl2l1/137879464 [BCL2L1] by phosphorylation.
* bcl2l1/137879464 [BCL2L1] inhibits pgam5.
* pgam5 inhibits fundc1/137868571 [FUNDC1] by dephosphorylation.
* fundc1/137868571 [FUNDC1] binds gabarapb group (gabarapb, gabarapl2, map1lc3cl, map1lc3c, map1lc3b, 137882182 [GABARAP], zgc:92606, 137880612 [MAP1LC]).
* huwe1 activates the complex of uba52 group + mfn1b group by ubiquitination.
* mul1/mul2/mul3 activates the complex of uba52 group + mfn1b group by ubiquitination.
* tbk1 activates sqstm1/137888600 [SQSTM1], calcoco2 and optn by phosphorylation.
* calcoco2 binds gabarapb group.
* sqstm1/137888600 [SQSTM1] binds gabarapb group.
* optn binds gabarapb group.
* usp8/137890587 [USP8] activates prkn.
* 137877152 [USP15] inhibits mfn1b group.
* mfn1b group binds tax1bp1a/tax1bp1b, sqstm1/137888600 [SQSTM1], calcoco2, optn and nbr1b.
* tax1bp1a/tax1bp1b binds gabarapb group.
* nbr1b binds gabarapb group.
* usp30 inhibits mfn1b group.
* csnk2a4 group (csnk2a4, csnk2a2a, csnk2a2b, csnk2b, 137891405 [CSNK2A], 137890840 [CSNK2B]) inhibits fundc1/137868571 [FUNDC1] by phosphorylation.
* src/137873950 [SRC] inhibits fundc1/137868571 [FUNDC1] by phosphorylation.
* ulk1a/137883598 [ULK1]/137884305 [ULK1] activates fundc1/137868571 [FUNDC1] and bnip4/zgc:73226 by phosphorylation.
* bnip4/zgc:73226 binds gabarapb group.
* eif2ak3 activates eif2s1b by phosphorylation.
* eif2s1b activates atf4b.
* atf4b induces expression of prkn.
* kras group (kras, mrasa, rras, rras2, 137881054 [HRAS], zgc:55558) indirectly activates hif1al/137884485 [HIF1A].
* hif1al/137884485 [HIF1A] induces expression of bnip4/zgc:73226.
* mapk10/mapk9/mapk8a activates june/jun/137865925 [JUN] by phosphorylation.
* e2f1 induces expression of bnip4/zgc:73226.
* rela represses expression of bnip4/zgc:73226.
* fkbp16/fkbp8 binds gabarapb group.
* mul1/mul2/mul3 binds gabarapb group.
* samm50l/samm50 binds gabarapb group.
* 137884392 [PHB2] binds gabarapb group.
* nlrx1 binds gabarapb group.
* mtx3/mtx2/137887177 [MTX] binds gabarapb group.
* rabgef1l/rabgef1/137867540 [RABGEF1] activates rab5aa group (rab5aa, rab5b, rab5c, 137886710 [RAB5C]).
* mon1bb/mon1a activates rab7a/137874056 [RAB7A]/si:dkey-13a21.4.
* prkn indirectly activates mitfa and tfe3b/tfe3a.
* fis1 activates tbc1d15/tbc1d17/si:dkey-238d18.4.
* tbc1d15/tbc1d17/si:dkey-238d18.4 activates rab7a/137874056 [RAB7A]/si:dkey-13a21.4.

[Genes]
* 137881054: GTPase HRas [K02833]
* uba52 (137890682): ubiquitin-large subunit ribosomal protein L40e [K02927]
* rps27a (137888472): ubiquitin-small subunit ribosomal protein S27Ae [K02977]
* csnk2a4 (137874042): (RefSeq) casein kinase II subunit alpha [K03097; EC 2.7.11.1]
* csnk2a2a (137882141): (RefSeq) casein kinase 2, alpha prime polypeptide a [K03097; EC 2.7.11.1]
* csnk2a2b (137888536): (RefSeq) LOW QUALITY PROTEIN: casein kinase II subunit alpha' [K03097; EC 2.7.11.1]
* 137891405: casein kinase II subunit alpha-like [K03097; EC 2.7.11.1]
* csnk2b (137872826): casein kinase II subunit beta [K03115]
* 137890840: casein kinase II subunit beta [K03115]
* traf2a (137867183): (RefSeq) TNF receptor-associated factor 2 isoform X1 [K03173; EC 2.3.2.27]
* traf2b (137869101): (RefSeq) TNF receptor-associated factor 2 [K03173; EC 2.3.2.27]
* 137869258: TNF receptor-associated factor 2-like [K03173; EC 2.3.2.27]
* eif2s1b (137892312): translation initiation factor 2 subunit 1 [K03237]
* atf4b (137878399): cyclic AMP-dependent transcription factor ATF-4 [K04374]
* mapk10 (137868763): (RefSeq) mitogen-activated protein kinase 10 [K04440; EC 2.7.11.24]
* mapk9 (137875426): (RefSeq) mitogen-activated protein kinase 9 [K04440; EC 2.7.11.24]
* mapk8a (137881235): (RefSeq) mitogen-activated protein kinase 8 isoform X1 [K04440; EC 2.7.11.24]
* 137865925: transcription factor AP-1 [K04448]
* june (137868604): transcription factor AP-1 [K04448]
* jun (137872270): transcription factor AP-1 [K04448]
* tp53 (137874551): tumor protein p53 [K04451]
* prkn (137890262): (RefSeq) E3 ubiquitin-protein ligase parkin [K04556; EC 2.3.2.31]
* bcl2l1 (137877007): Bcl-2-like 1 (apoptosis regulator Bcl-X) [K04570]
* 137879464: Bcl-2-like 1 (apoptosis regulator Bcl-X) [K04570]
* smurf2 (137878174): (RefSeq) E3 ubiquitin-protein ligase SMURF2 isoform X1 [K04678; EC 2.3.2.26]
* smurf1 (137878179): (RefSeq) E3 ubiquitin-protein ligase SMURF1 isoform X1 [K04678; EC 2.3.2.26]
* 137884803: E3 ubiquitin-protein ligase SMURF2-like [K04678; EC 2.3.2.26]
* sp1 (137873880): transcription factor Sp1 [K04684]
* rela (137874720): transcription factor p65 [K04735]
* tbk1 (137889939): (RefSeq) serine\/threonine-protein kinase TBK1 isoform X1 [K05410; EC 2.7.11.10]
* pink1 (137889498): (RefSeq) serine\/threonine-protein kinase PINK1, mitochondrial [K05688; EC 2.7.11.1]
* 137873950: proto-oncogene tyrosine-protein kinase Src-like isoform X1 [K05704; EC 2.7.10.2]
* src (137889054): (RefSeq) LOW QUALITY PROTEIN: proto-oncogene tyrosine-protein kinase Src [K05704; EC 2.7.10.2]
* mfn2 (137889029): mitofusin 2 [K06030; EC 3.6.5.-]
* samm50l (137877270): outer membrane protein insertion porin family [K07277]
* samm50 (137881721): outer membrane protein insertion porin family [K07277]
* kras (137880971): GTPase KRas [K07827]
* zgc:55558 (137885612): GTPase KRas [K07827]
* rras (137882453): Ras-related protein R-Ras2 [K07830]
* rras2 (137887468): Ras-related protein R-Ras2 [K07830]
* mrasa (137866098): Ras-related protein M-Ras [K07831]
* rhot1a (137878719): mitochondrial Rho GTPase 1 [K07870; EC 3.6.5.-]
* rhot1b (137885031): mitochondrial Rho GTPase 1 [K07870; EC 3.6.5.-]
* rab5aa (137886148): Ras-related protein Rab-5A [K07887]
* rab5b (137890026): Ras-related protein Rab-5B [K07888]
* rab5c (137878252): Ras-related protein Rab-5C [K07889]
* 137886710: Ras-related protein Rab-5C [K07889]
* 137874056: ras-related protein rab7-like isoform X1 [K07897; EC 3.6.5.2]
* si:dkey-13a21.4 (137879347): (RefSeq) ras-related protein rab7 isoform X1 [K07897; EC 3.6.5.2]
* rab7a (137879432): (RefSeq) ras-related protein Rab-7a [K07897; EC 3.6.5.2]
* hif1al (137869455): hypoxia-inducible factor 1 alpha [K08268]
* 137884485: hypoxia-inducible factor 1 alpha [K08268]
* gabarapb (137874546): GABA(A) receptor-associated protein [K08341]
* gabarapl2 (137881578): GABA(A) receptor-associated protein [K08341]
* 137882182: GABA(A) receptor-associated protein [K08341]
* zgc:92606 (137891332): GABA(A) receptor-associated protein [K08341]
* ubc (137869153): ubiquitin B/C [K08770]
* 137885986: ubiquitin B/C [K08770]
* ubb (137886787): ubiquitin B/C [K08770]
* eif2ak3 (137877736): (RefSeq) eukaryotic translation initiation factor 2-alpha kinase 3 [K08860; EC 2.7.11.1]
* tfe3b (137879406): transcription factor E3 [K09105]
* tfe3a (137888686): transcription factor E3 [K09105]
* foxo6b (137868090): forkhead box protein O3 [K09408]
* foxo3a (137880293): forkhead box protein O3 [K09408]
* foxo3b (137882328): forkhead box protein O3 [K09408]
* mitfa (137870641): microphthalmia-associated transcription factor [K09455]
* fkbp16 (137870734): (RefSeq) FKBP prolyl isomerase 16 [K09574; EC 5.2.1.8]
* fkbp8 (137884266): (RefSeq) peptidyl-prolyl cis-trans isomerase FKBP8 isoform X1 [K09574; EC 5.2.1.8]
* map1lc3cl (137875975): microtubule-associated protein 1 light chain [K10435]
* 137880612: microtubule-associated protein 1 light chain [K10435]
* map1lc3c (137884679): microtubule-associated protein 1 light chain [K10435]
* map1lc3b (137888533): microtubule-associated protein 1 light chain [K10435]
* huwe1 (137889366): (RefSeq) E3 ubiquitin-protein ligase HUWE1 isoform X1 [K10592; EC 2.3.2.26]
* 137887530: E3 ubiquitin-protein ligase AMFR-like [K10636; EC 2.3.2.36]
* marchf5l (137868527): (RefSeq) E3 ubiquitin-protein ligase MARCHF5 [K10660; EC 2.3.2.27]
* marchf5 (137884630): (RefSeq) E3 ubiquitin-protein ligase MARCHF5 isoform X1 [K10660; EC 2.3.2.27]
* tomm40l (137872875): mitochondrial import receptor subunit TOM40 [K11518]
* si:dkey-71l1.1 (137876355): mitochondrial import receptor subunit TOM40 [K11518]
* tomm40 (137891707): mitochondrial import receptor subunit TOM40 [K11518]
* usp8 (137887455): (RefSeq) ubiquitin carboxyl-terminal hydrolase 8 [K11839; EC 3.4.19.12]
* 137890587: ubiquitin carboxyl-terminal hydrolase 8-like [K11839; EC 3.4.19.12]
* usp30 (137867228): (RefSeq) ubiquitin carboxyl-terminal hydrolase 30 isoform X1 [K11851; EC 3.4.19.12]
* arih1 (137881063): (RefSeq) E3 ubiquitin-protein ligase arih1 isoform X1 [K11968; EC 2.3.2.31]
* nlrx1 (137866582): NLR family member X1 [K12653]
* vcp (137866751): transitional endoplasmic reticulum ATPase [K13525]
* zgc:136908 (137885114): transitional endoplasmic reticulum ATPase [K13525]
* sqstm1 (137875075): sequestosome 1 [K14381]
* 137888600: sequestosome 1 [K14381]
* zgc:73226 (137868707): BCL2/adenovirus E1B 19 kDa protein-interacting protein 3 [K15464]
* bnip4 (137879900): BCL2/adenovirus E1B 19 kDa protein-interacting protein 3 [K15464]
* pgam5 (137867347): (RefSeq) serine\/threonine-protein phosphatase PGAM5, mitochondrial isoform X1 [K15637; EC 3.1.3.16]
* mul1 (137889691): (RefSeq) mitochondrial ubiquitin ligase activator of NFKB 1 [K15688; EC 2.3.2.27]
* mul2 (137892573): (RefSeq) mitochondrial ubiquitin ligase activator of nfkb 1-A [K15688; EC 2.3.2.27]
* mul3 (137892820): (RefSeq) mitochondrial ubiquitin ligase activator of nfkb 1-A [K15688; EC 2.3.2.27]
* opa1 (137886661): (RefSeq) dynamin-like GTPase OPA1, mitochondrial [K17079; EC 3.6.5.5]
* 137884392: prohibitin 2 [K17081]
* e2f1 (137889352): transcription factor E2F1 [K17454]
* tomm70 (137883783): mitochondrial import receptor subunit TOM70 [K17768]
* tomm20a (137883575): mitochondrial import receptor subunit TOM20 [K17770]
* tomm20b (137884678): mitochondrial import receptor subunit TOM20 [K17770]
* tomm7 (137866559): mitochondrial import receptor subunit TOM7 [K17771]
* mtx3 (137867375): metaxin [K17776]
* mtx2 (137874326): metaxin [K17776]
* 137887177: metaxin [K17776]
* atg9a (137877799): autophagy-related protein 9 [K17907]
* atg9b (137892666): autophagy-related protein 9 [K17907]
* fis1 (137885982): mitochondrial fission 1 protein [K17969]
* fundc1 (137866455): FUN14 domain-containing protein 1 [K17986]
* 137868571: FUN14 domain-containing protein 1 [K17986]
* nbr1b (137882445): next to BRCA1 gene 1 protein [K17987]
* tbc1d17 (137874296): TBC1 domain family member 17 [K19945]
* optn (137877242): optineurin [K19946]
* 137867540: Rab5 GDP/GTP exchange factor [K20131]
* rabgef1l (137873426): Rab5 GDP/GTP exchange factor [K20131]
* rabgef1 (137876217): Rab5 GDP/GTP exchange factor [K20131]
* tbc1d15 (137881271): TBC1 domain family member 15 [K20168]
* si:dkey-238d18.4 (137891747): TBC1 domain family member 15 [K20168]
* mon1bb (137873821): vacuolar fusion protein MON1 [K20195]
* mon1a (137879631): vacuolar fusion protein MON1 [K20195]
* 137877152: ubiquitin carboxyl-terminal hydrolase 15-like isoform X1 [K21343; EC 3.4.19.12]
* tax1bp1a (137872660): Tax1-binding protein 1 [K21347]
* tax1bp1b (137891728): Tax1-binding protein 1 [K21347]
* calcoco2 (137891911): calcium-binding and coiled-coil domain-containing protein 2 [K21348]
* mfn1b (137870302): mitofusin 1 [K21356; EC 3.6.5.-]
* mfn1a (137884397): mitofusin 1 [K21356; EC 3.6.5.-]
* ulk1a (137867027): (RefSeq) serine\/threonine-protein kinase ULK1a isoform X1 [K21357; EC 2.7.11.1]
* 137883598: serine\/threonine-protein kinase ULK1-like isoform X1 [K21357; EC 2.7.11.1]
* 137884305: serine\/threonine-protein kinase ULK1-like isoform X1 [K21357; EC 2.7.11.1]
